# D-Amino acid metabolism - Halyomorpha halys (brown marmorated stink bug)
KEGG pathway hhal00470
Organism: Halyomorpha halys (brown marmorated stink bug) (Eukaryotes > Animals > Insects > other Insecta)
The steps and any description are KEGG's general ones. This genome's genes are matched to them by orthology.
Class: Metabolism > Metabolism of other amino acids

Reactions:
- D-Aspartate => Oxaloacetate. D-Aspartate + H2O + Oxygen <=> Oxaloacetate + Ammonia + Hydrogen peroxide (R00359, EC 1.4.3.1). Catalysed by D-aspartate oxidase: 106692123, 106692155.
- D-Glutamine => D-Glutamate. D-Glutamine + H2O <=> D-Glutamate + Ammonia (R01579, EC 3.5.1.2). Catalysed by glutaminase: 106686768, 106687270, 106687271, 106690066.
